Pyridoxine 5'-phosphate biosynthesis in Vitreoscilla filiformis

Class: Cofactor biosynthesis. Proteins placed by automatic annotation (unreviewed entries).

Sub-pathway: pyridoxine 5'-phosphate from D-erythrose 4-phosphate
Step 3 of 5: phosphoserine transaminase (EC 2.6.1.52). Genes: serC (VITFI_CDS2412, A0A221KHB8)
  O-phospho-L-serine + 2-oxoglutarate = 3-phosphooxypyruvate + L-glutamate [RHEA:14329]
  4-(phosphooxy)-L-threonine + 2-oxoglutarate = (R)-3-hydroxy-2-oxo-4-phosphooxybutanoate + L-glutamate [RHEA:16573]
Step 5 of 5: pyridoxine 5'-phosphate synthase (EC 2.6.99.2). Genes: pdxJ (VITFI_CDS0459, A0A221KB46)
  3-amino-2-oxopropyl phosphate + 1-deoxy-D-xylulose 5-phosphate = pyridoxine 5'-phosphate + phosphate + 2 H2O + H(+) [RHEA:15265]
